Organism: Pontibacter fetidus. Proteins placed by automatic annotation (unreviewed entries).

Member: 3-hydroxyacyl-CoA dehydrogenase (EC 1.1.1.35). Genes: GWO68_02155 (A0A6B2GUY3)
  a (3S)-3-hydroxyacyl-CoA + NAD(+) = a 3-oxoacyl-CoA + NADH + H(+) [RHEA:22432]

Pathway: fatty acid beta-oxidation (lipid metabolism) in Pontibacter fetidus.
